Tetrahydrofolate interconversion in Methanosarcina lacustris Z-7289

Class: One-carbon metabolism. Proteins placed by automatic annotation (unreviewed entries).

Member: glycine hydroxymethyltransferase (EC 2.1.2.1). Genes: glyA (MSLAZ_0749, A0A0E3WQQ1)
  (6R)-5,10-methylene-5,6,7,8-tetrahydrofolate + glycine + H2O = (6S)-5,6,7,8-tetrahydrofolate + L-serine [RHEA:15481]
Member: methylenetetrahydrofolate dehydrogenase (NADP(+)) (EC 1.5.1.5); methenyltetrahydrofolate cyclohydrolase (EC 3.5.4.9). Genes: folD (MSLAZ_0750, A0A0E3S1Q8)
  (6R)-5,10-methylene-5,6,7,8-tetrahydrofolate + NADP(+) = (6R)-5,10-methenyltetrahydrofolate + NADPH [RHEA:22812]
  (6R)-5,10-methenyltetrahydrofolate + H2O = (6R)-10-formyltetrahydrofolate + H(+) [RHEA:23700]
Other members. Genes: MSLAZ_0753 (A0A0E3S077)
